L-isoleucine biosynthesis in Marinobacterium lacunae

Class: Amino-acid biosynthesis. Proteins placed by automatic annotation (unreviewed entries).

Sub-pathway: 2-oxobutanoate from L-threonine
Step 1 of 1: threonine ammonia-lyase (EC 4.3.1.19). Genes: ilvA (ADIMK_2290, A0A081FYA6)
  L-threonine = 2-oxobutanoate + NH4(+) [RHEA:22108]

Sub-pathway: L-isoleucine from 2-oxobutanoate
Step 1 of 4: acetolactate synthase (EC 2.2.1.6). Genes: ADIMK_2922 (A0A081FWP7), ADIMK_2923 (A0A081FWP8)
  2 pyruvate + H(+) = (2S)-2-acetolactate + CO2 [RHEA:25249]
Step 2 of 4: ketol-acid reductoisomerase (NADP(+)) (EC 1.1.1.86); ketol-acid reductoisomerase [NAD(P)(+)] (EC 1.1.1.383). Genes: ilvC (ADIMK_2925, A0A081FWQ0)
  (2R)-2,3-dihydroxy-3-methylbutanoate + NADP(+) = (2S)-2-acetolactate + NADPH + H(+) [RHEA:22068]
  (2R,3R)-2,3-dihydroxy-3-methylpentanoate + NADP(+) = (S)-2-ethyl-2-hydroxy-3-oxobutanoate + NADPH + H(+) [RHEA:13493]
Step 3 of 4: dihydroxy-acid dehydratase (EC 4.2.1.9). Genes: ilvD (ADIMK_2497, A0A081FXU9)
  (2R,3R)-2,3-dihydroxy-3-methylpentanoate = (S)-3-methyl-2-oxopentanoate + H2O [RHEA:27694]
  (2R)-2,3-dihydroxy-3-methylbutanoate = 3-methyl-2-oxobutanoate + H2O [RHEA:24809]
Step 4 of 4: branched-chain-amino-acid transaminase (EC 2.6.1.42). Genes: ADIMK_0920 (A0A081G363)
  L-leucine + 2-oxoglutarate = 4-methyl-2-oxopentanoate + L-glutamate [RHEA:18321]
  L-valine + 2-oxoglutarate = 3-methyl-2-oxobutanoate + L-glutamate [RHEA:24813]
  L-isoleucine + 2-oxoglutarate = (S)-3-methyl-2-oxopentanoate + L-glutamate [RHEA:24801]
